D-erythroascorbate biosynthesis in Zygotorulaspora mrakii

Class: Cofactor biosynthesis. Proteins placed by automatic annotation (unreviewed entries).

Sub-pathway: dehydro-D-arabinono-1,4-lactone from D-arabinose
Step 2 of 2: D-arabinono-1,4-lactone oxidase (EC 1.1.3.37). Genes: HG535_0C05800 (A0A7H9B1D1)
  D-arabinono-1,4-lactone + O2 = dehydro-D-arabinono-1,4-lactone + H2O2 + H(+) [RHEA:23756]
